MapMan bin: Phytohormone action > strigolactone
Species: Triticum aestivum
Database: MapMan bin assignment (PLAZA 5.0)
Identifier: 11.9
Parent bin: Phytohormone action
Child terms with annotated genes: Phytohormone action > strigolactone > biosynthesis (29); Phytohormone action > strigolactone > perception and signal transduction (28)

Phytohormone action > strigolactone > biosynthesis (29):
LOC123046402, LOC123054247, LOC123056731, LOC123056732, LOC123058519, LOC123059241, LOC123063284, LOC123065607, LOC123067325, LOC123067326, LOC123072238, LOC123074700, LOC123080479, LOC123083133, LOC123093501, LOC123098778, LOC123127338, LOC123137026, LOC123144410, LOC123148020, LOC123148636, LOC123156568, LOC123157236, LOC123164721, LOC123165407,
LOC123173677, LOC123177310, LOC123190133, LOC123191449

Phytohormone action > strigolactone > perception and signal transduction (28):
LOC123098355 LOC123164101 LOC123091704 LOC123086511 LOC123086341 LOC123156446 LOC123096667 LOC123189179 LOC123152496 LOC123120536 LOC123091485 TraesCS3A03G0981900 LOC123159168 LOC123111423 LOC123093070 TraesCS4B03G0961900 LOC123154543 LOC123045425 TraesCS3B03G1131400 LOC123084994 LOC123103232 LOC123157129 TraesCS3D03G0916900 LOC123096448 LOC123149901
LOC123053262 LOC123167326 TraesCS7D03G0240500
